A KEGG organism pathway
Organism: Xanthomonas hydrangeae (Prokaryotes > Bacteria > other Gammaproteobacteria > Xanthomonas)
The steps and any description are KEGG's general ones. This genome's genes are matched to them by orthology.

Reactions
  UDP-N-acetyl-alpha-D-glucosamine => UDP-N-acetyl-3-(1-carboxyvinyl)-D-glucosamine. Phosphoenolpyruvate + UDP-N-acetyl-alpha-D-glucosamine <=> UDP-N-acetyl-3-(1-carboxyvinyl)-D-glucosamine + Orthophosphate (R00660, EC 2.5.1.7). Catalysed by UDP-N-acetylglucosamine 1-carboxyvinyltransferase: murA (LMG31886_13910).
  UDP-N-acetyl-3-(1-carboxyvinyl)-D-glucosamine => UDP-N-acetylmuramate. UDP-N-acetylmuramate + NAD+ <=> UDP-N-acetyl-3-(1-carboxyvinyl)-D-glucosamine + NADH + H+ (R03191, EC 1.3.1.98). Catalysed by UDP-N-acetylmuramate dehydrogenase: murB (LMG31886_25030).
  UDP-N-acetylmuramate => UDP-N-acetylmuramoyl-L-alanine. ATP + UDP-N-acetylmuramate + L-Alanine <=> ADP + Orthophosphate + UDP-N-acetylmuramoyl-L-alanine (R03193, EC 6.3.2.8). Catalysed by UDP-N-acetylmuramate--alanine ligase: murC (LMG31886_35520).
  UDP-N-acetylmuramoyl-L-alanyl-gamma-D-glutamyl-L-lysine + D-Alanyl-D-alanine => UDPMurNAc(oyl-L-Ala-D-gamma-Glu-L-Lys-D-Ala-D-Ala). ATP + UDP-N-acetylmuramoyl-L-alanyl-gamma-D-glutamyl-L-lysine + D-Alanyl-D-alanine <=> ADP + Orthophosphate + UDPMurNAc(oyl-L-Ala-D-gamma-Glu-L-Lys-D-Ala-D-Ala) (R04573, EC 6.3.2.10). Catalysed by UDP-N-acetylmuramoyl-tripeptide--D-alanyl-D-alanine ligase: murF (LMG31886_35560).
  UDPMurNAc(oyl-L-Ala-D-gamma-Glu-L-Lys-D-Ala-D-Ala) + di-trans,poly-cis-Undecaprenyl phosphate => MurAc(oyl-L-Ala-D-gamma-Glu-L-Lys-D-Ala-D-Ala)-diphospho-undecaprenol. UDPMurNAc(oyl-L-Ala-D-gamma-Glu-L-Lys-D-Ala-D-Ala) + di-trans,poly-cis-Undecaprenyl phosphate <=> UMP + MurAc(oyl-L-Ala-D-gamma-Glu-L-Lys-D-Ala-D-Ala)-diphospho-undecaprenol (R05629, EC 2.7.8.13). Catalysed by phospho-N-acetylmuramoyl-pentapeptide-transferase: mraY (LMG31886_35550).
  MurAc(oyl-L-Ala-D-gamma-Glu-L-Lys-D-Ala-D-Ala)-diphospho-undecaprenol => Undecaprenyl-diphospho-N-acetylmuramoyl-(N-acetylglucosamine)-L-alanyl-gamma-D-glutamyl-L-lysyl-D-alanyl-D-alanine. MurAc(oyl-L-Ala-D-gamma-Glu-L-Lys-D-Ala-D-Ala)-diphospho-undecaprenol + UDP-N-acetyl-alpha-D-glucosamine <=> Undecaprenyl-diphospho-N-acetylmuramoyl-(N-acetylglucosamine)-L-alanyl-gamma-D-glutamyl-L-lysyl-D-alanyl-D-alanine + UDP (R05662, EC 2.4.1.227). Catalysed by UDP-N-acetylglucosamine--N-acetylmuramyl-(pentapeptide) pyrophosphoryl-undecaprenol N-acetylglucosamine transferase: murG (LMG31886_35530).
  UDP-N-acetylmuramoyl-L-alanyl-D-glutamate => UDP-N-acetylmuramoyl-L-alanyl-gamma-D-glutamyl-meso-2,6-diaminopimelate. ATP + UDP-N-acetylmuramoyl-L-alanyl-D-glutamate + meso-2,6-Diaminoheptanedioate <=> ADP + Orthophosphate + UDP-N-acetylmuramoyl-L-alanyl-gamma-D-glutamyl-meso-2,6-diaminopimelate (R02788, EC 6.3.2.13). Catalysed by UDP-N-acetylmuramoyl-L-alanyl-D-glutamate--2,6-diaminopimelate ligase: murE (LMG31886_35570).
  UDP-N-acetylmuramoyl-L-alanyl-gamma-D-glutamyl-meso-2,6-diaminopimelate + D-Alanyl-D-alanine => UDP-N-acetylmuramoyl-L-alanyl-D-glutamyl-6-carboxy-L-lysyl-D-alanyl-D-alanine. ATP + UDP-N-acetylmuramoyl-L-alanyl-gamma-D-glutamyl-meso-2,6-diaminopimelate + D-Alanyl-D-alanine <=> ADP + Orthophosphate + UDP-N-acetylmuramoyl-L-alanyl-D-glutamyl-6-carboxy-L-lysyl-D-alanyl-D-alanine (R04617, EC 6.3.2.10). Catalysed by UDP-N-acetylmuramoyl-tripeptide--D-alanyl-D-alanine ligase: murF.
  UDP-N-acetylmuramoyl-L-alanyl-D-glutamyl-6-carboxy-L-lysyl-D-alanyl-D-alanine + di-trans,poly-cis-Undecaprenyl phosphate => Undecaprenyl-diphospho-N-acetylmuramoyl-L-alanyl-D-glutamyl-meso-2,6-diaminopimeloyl-D-alanyl-D-alanine. UDP-N-acetylmuramoyl-L-alanyl-D-glutamyl-6-carboxy-L-lysyl-D-alanyl-D-alanine + di-trans,poly-cis-Undecaprenyl phosphate <=> UMP + Undecaprenyl-diphospho-N-acetylmuramoyl-L-alanyl-D-glutamyl-meso-2,6-diaminopimeloyl-D-alanyl-D-alanine (R05630, EC 2.7.8.13). Catalysed by phospho-N-acetylmuramoyl-pentapeptide-transferase: mraY.
  Undecaprenyl-diphospho-N-acetylmuramoyl-L-alanyl-D-glutamyl-meso-2,6-diaminopimeloyl-D-alanyl-D-alanine => Undecaprenyl-diphospho-N-acetylmuramoyl-(N-acetylglucosamine)-L-alanyl-D-glutamyl-meso-2,6-diaminopimeloyl-D-alanyl-D-alanine. Undecaprenyl-diphospho-N-acetylmuramoyl-L-alanyl-D-glutamyl-meso-2,6-diaminopimeloyl-D-alanyl-D-alanine + UDP-N-acetyl-alpha-D-glucosamine <=> Undecaprenyl-diphospho-N-acetylmuramoyl-(N-acetylglucosamine)-L-alanyl-D-glutamyl-meso-2,6-diaminopimeloyl-D-alanyl-D-alanine + UDP (R05032, EC 2.4.1.227). Catalysed by UDP-N-acetylglucosamine--N-acetylmuramyl-(pentapeptide) pyrophosphoryl-undecaprenol N-acetylglucosamine transferase: murG.
  UDP-N-acetylmuramoyl-L-alanine => UDP-N-acetyl-alpha-D-muramoyl-L-alanyl-L-glutamate. ATP + UDP-N-acetylmuramoyl-L-alanine + L-Glutamate <=> ADP + Orthophosphate + UDP-N-acetyl-alpha-D-muramoyl-L-alanyl-L-glutamate (R12272, EC 6.3.2.53). Catalysed by UDP-N-acetylmuramoyl-L-alanine---L-glutamate ligase: murD2 (LMG31886_14450).
  UDP-N-acetyl-alpha-D-muramoyl-L-alanyl-L-glutamate => UDP-N-acetylmuramoyl-L-alanyl-D-glutamate. ATP + UDP-N-acetyl-alpha-D-muramoyl-L-alanyl-L-glutamate + H2O <=> AMP + Diphosphate + UDP-N-acetylmuramoyl-L-alanyl-D-glutamate (R12271, EC 5.1.1.23). Catalysed by UDP-N-acetyl-alpha-D-muramoyl-L-alanyl-L-glutamate epimerase: murL (LMG31886_14440).
  UDP-N-acetyl-3-(1-carboxyvinyl)-D-glucosamine => UDP-N-acetylmuramate. UDP-N-acetylmuramate + NADP+ <=> UDP-N-acetyl-3-(1-carboxyvinyl)-D-glucosamine + NADPH + H+ (R03192, EC 1.3.1.98). Catalysed by UDP-N-acetylmuramate dehydrogenase: murB.
  D-Alanine <=> D-Alanyl-D-alanine. ATP + 2 D-Alanine <=> ADP + Orthophosphate + D-Alanyl-D-alanine (R01150, EC 6.3.2.4). Catalysed by D-alanine-D-alanine ligase: ddlA (LMG31886_02630), ddlB (LMG31886_35510).
  trans,trans-Farnesyl diphosphate => di-trans,poly-cis-Undecaprenyl diphosphate. trans,trans-Farnesyl diphosphate + 8 Isopentenyl diphosphate <=> di-trans,poly-cis-Undecaprenyl diphosphate + 8 Diphosphate (R06447, EC 2.5.1.31). Catalysed by undecaprenyl diphosphate synthase: ispU (LMG31886_28950).
  di-trans,poly-cis-Undecaprenyl diphosphate => di-trans,poly-cis-Undecaprenyl phosphate. di-trans,poly-cis-Undecaprenyl diphosphate + H2O <=> di-trans,poly-cis-Undecaprenyl phosphate + Orthophosphate (R05627, EC 3.6.1.27). Catalysed by undecaprenyl-diphosphatase: uppP (LMG31886_02220); undecaprenyl-diphosphatase: LMG31886_33090.

Other genes on the map
  mtgA (LMG31886_13000): Biosynthetic peptidoglycan transglycosylase [K03814; EC 2.4.99.28]
  mrcA (LMG31886_09940): Penicillin-binding protein 1A [K05366; EC 2.4.99.28, 3.4.16.4]
  mrcB (LMG31886_12380): Penicillin-binding protein 1B [K05365; EC 2.4.99.28, 3.4.16.4]
  pbpC (LMG31886_32000): Penicillin-binding protein 1C [K05367; EC 2.4.99.28]
  ftsW (LMG31886_35540): peptidoglycan glycosyltransferase FtsW [K03588; EC 2.4.99.28]
  mrdB (LMG31886_07760): Peptidoglycan glycosyltransferase MrdB [K05837; EC 2.4.99.28]
  mrdA (LMG31886_07750): Peptidoglycan D,D-transpeptidase MrdA [K05515; EC 3.4.16.4]
  ftsI (LMG31886_35580): Peptidoglycan D,D-transpeptidase FtsI [K03587; EC 3.4.16.4]
  dacC (LMG31886_07810): D-alanyl-D-alanine carboxypeptidase DacC [K07258; EC 3.4.16.4]
  LMG31886_31020: hypothetical protein [K07260; EC 3.4.17.14]

The pathway described above: Peptidoglycan biosynthesis - Xanthomonas hydrangeae
KEGG pathway xhd00550
Class: Metabolism > Glycan biosynthesis and metabolism
